L-methionine biosynthesis via salvage pathway in Cysteiniphilum litorale

Class: Amino-acid biosynthesis. Proteins placed by automatic annotation (unreviewed entries).

Other members. Genes: mtn (GCM10010995_22360, A0A8J2Z666)
